IMP biosynthesis via de novo pathway in Actinoplanes regularis

Class: Purine metabolism. Proteins placed by automatic annotation (unreviewed entries).

Sub-pathway: IMP from 5-formamido-1-(5-phospho-D-ribosyl)imidazole-4-carboxamide
Step 1 of 1: IMP cyclohydrolase (EC 3.5.4.10); phosphoribosylaminoimidazolecarboxamide formyltransferase (EC 2.1.2.3). Genes: purH (SAMN06264365_103339, A0A238XF16)
  IMP + H2O = 5-formamido-1-(5-phospho-D-ribosyl)imidazole-4-carboxamide [RHEA:18445]
  (6R)-10-formyltetrahydrofolate + 5-amino-1-(5-phospho-beta-D-ribosyl)imidazole-4-carboxamide = 5-formamido-1-(5-phospho-D-ribosyl)imidazole-4-carboxamide + (6S)-5,6,7,8-tetrahydrofolate [RHEA:22192]

Sub-pathway: N(1)-(5-phospho-D-ribosyl)glycinamide from 5-phospho-alpha-D-ribose 1-diphosphate
Step 1 of 2: amidophosphoribosyltransferase (EC 2.4.2.14). Genes: purF (SAMN06264365_12397, A0A239H890)
  5-phospho-beta-D-ribosylamine + L-glutamate + diphosphate = 5-phospho-alpha-D-ribose 1-diphosphate + L-glutamine + H2O [RHEA:14905]
Step 2 of 2: phosphoribosylamine--glycine ligase (EC 6.3.4.13). Genes: purD (SAMN06264365_12387, A0A239H6W3)
  5-phospho-beta-D-ribosylamine + glycine + ATP = N(1)-(5-phospho-beta-D-ribosyl)glycinamide + ADP + phosphate + H(+) [RHEA:17453]

Sub-pathway: N(2)-formyl-N(1)-(5-phospho-D-ribosyl)glycinamide from N(1)-(5-phospho-D-ribosyl)glycinamide (10-formyl THF route)
Step 1 of 1: phosphoribosylglycinamide formyltransferase 1 (EC 2.1.2.2). Genes: purN (SAMN06264365_103338, A0A238XEB6)
  N(1)-(5-phospho-beta-D-ribosyl)glycinamide + (6R)-10-formyltetrahydrofolate = N(2)-formyl-N(1)-(5-phospho-beta-D-ribosyl)glycinamide + (6S)-5,6,7,8-tetrahydrofolate + H(+) [RHEA:15053]

Sub-pathway: 5-amino-1-(5-phospho-D-ribosyl)imidazole from N(2)-formyl-N(1)-(5-phospho-D-ribosyl)glycinamide
Step 1 of 2: phosphoribosylformylglycinamidine synthase (EC 6.3.5.3). Genes: purS (SAMN06264365_12392, A0A239H751), purL (SAMN06264365_12394, A0A239H7A8)
  N(2)-formyl-N(1)-(5-phospho-beta-D-ribosyl)glycinamide + L-glutamine + ATP + H2O = 2-formamido-N(1)-(5-O-phospho-beta-D-ribosyl)acetamidine + L-glutamate + ADP + phosphate + H(+) [RHEA:17129]
Step 1 of 2: phosphoribosylformylglycinamidine synthase (EC 6.3.5.3); glutaminase (EC 3.5.1.2). Genes: purQ (SAMN06264365_12393, A0A239H752)
  N(2)-formyl-N(1)-(5-phospho-beta-D-ribosyl)glycinamide + L-glutamine + ATP + H2O = 2-formamido-N(1)-(5-O-phospho-beta-D-ribosyl)acetamidine + L-glutamate + ADP + phosphate + H(+) [RHEA:17129]
  L-glutamine + H2O = L-glutamate + NH4(+) [RHEA:15889]
Step 2 of 2: phosphoribosylformylglycinamidine cyclo-ligase (EC 6.3.3.1). Genes: purM (SAMN06264365_12398, A0A239H7R6)
  2-formamido-N(1)-(5-O-phospho-beta-D-ribosyl)acetamidine + ATP = 5-amino-1-(5-phospho-beta-D-ribosyl)imidazole + ADP + phosphate + H(+) [RHEA:23032]

Sub-pathway: 5-amino-1-(5-phospho-D-ribosyl)imidazole-4-carboxylate from 5-amino-1-(5-phospho-D-ribosyl)imidazole (N5-CAIR route)
Step 1 of 2: 5-(carboxyamino)imidazole ribonucleotide synthase (EC 6.3.4.18). Genes: purK (SAMN06264365_103427, A0A238XGC4)
  5-amino-1-(5-phospho-beta-D-ribosyl)imidazole + hydrogencarbonate + ATP = 5-carboxyamino-1-(5-phospho-D-ribosyl)imidazole + ADP + phosphate + 2 H(+) [RHEA:19317]
Step 2 of 2: 5-(carboxyamino)imidazole ribonucleotide mutase (EC 5.4.99.18). Genes: purE (SAMN06264365_103428, A0A238XI13)
  5-carboxyamino-1-(5-phospho-D-ribosyl)imidazole + H(+) = 5-amino-1-(5-phospho-D-ribosyl)imidazole-4-carboxylate [RHEA:13193]

Sub-pathway: 5-amino-1-(5-phospho-D-ribosyl)imidazole-4-carboxamide from 5-amino-1-(5-phospho-D-ribosyl)imidazole-4-carboxylate
Step 1 of 2: phosphoribosylaminoimidazolesuccinocarboxamide synthase (EC 6.3.2.6). Genes: purC (SAMN06264365_108120, A0A239AVP6)
  5-amino-1-(5-phospho-D-ribosyl)imidazole-4-carboxylate + L-aspartate + ATP = (2S)-2-[5-amino-1-(5-phospho-beta-D-ribosyl)imidazole-4-carboxamido]succinate + ADP + phosphate + 2 H(+) [RHEA:22628]
Step 2 of 2: adenylosuccinate lyase (EC 4.3.2.2). Genes: SAMN06264365_12391 (A0A239HAE0)
  (2S)-2-[5-amino-1-(5-phospho-beta-D-ribosyl)imidazole-4-carboxamido]succinate = 5-amino-1-(5-phospho-beta-D-ribosyl)imidazole-4-carboxamide + fumarate [RHEA:23920]
  N(6)-(1,2-dicarboxyethyl)-AMP = fumarate + AMP [RHEA:16853]

Sub-pathway: formate from 10-formyl-5,6,7,8-tetrahydrofolate
Step 1 of 1: formyltetrahydrofolate deformylase (EC 3.5.1.10). Genes: purU (SAMN06264365_102194, A0A238W6P4)
  (6R)-10-formyltetrahydrofolate + H2O = (6S)-5,6,7,8-tetrahydrofolate + formate + H(+) [RHEA:19833]
